One subsystem of AGORA2 Bacteroides fragilis ERR2230126, a genome-scale metabolic model of Bacteroides fragilis ERR2230126, version 2.01: 18 reactions and 41 genes.

- N-acetylneuraminate → N-acetyl-D-mannosamine + Pyruvate in the cytosol. N-Acetylneuraminate lyase (EC 4.1.3.3), encoded by ERR2230126.contigs.RAST.CDS.224 or ERR2230126.contigs.RAST.CDS.157.
- N-acetyl-D-glucosamine ⇌ N-acetyl-D-mannosamine in the cytosol. N-Acetylglucosamine 2-Epimerase (EC 5.1.3.8), encoded by ERR2230126.contigs.RAST.CDS.156 or ERR2230126.contigs.RAST.CDS.3603.
- N-acetyl-D-mannosamine + ATP → N-acetyl-D-mannosamine 6-phosphate(2-) + ADP + proton in the cytosol. N-Acetyl-D-Mannosamine Kinase (EC 2.7.1.60), no gene assigned.
- N-acetyl-D-mannosamine 6-phosphate(2-) ⇌ N-acetyl-D-glucosamine 6-phosphate(2-) in the cytosol. N-acetylmannosamine 6-phosphate epimerase (EC 5.1.3.9), no gene assigned.
- N-acetyl-D-glucosamine 6-phosphate(2-) + Water → Acetate + D-Glucosamine 6-phosphate in the cytosol. N-Acetylglucosamine-6-Phosphate Deacetylase (EC 3.5.1.25), encoded by ERR2230126.contigs.RAST.CDS.1758 or ERR2230126.contigs.RAST.CDS.584.
- D-Glucosamine 6-phosphate + Water → D-Fructose 6-phosphate + Ammonium in the cytosol. Glucosamine-6-Phosphate Deaminase (EC 3.5.99.6), encoded by ERR2230126.contigs.RAST.CDS.1759 or ERR2230126.contigs.RAST.CDS.4146.
- D-Fructose 6-phosphate + L-glutamine → D-Glucosamine 6-phosphate + L-glutamate in the cytosol. Glutamine-Fructose-6-Phosphate Transaminase (EC 2.6.1.16), encoded by ERR2230126.contigs.RAST.CDS.1618.
- Water + UDP-N-acetyl-alpha-D-glucosamine(2-) ⇌ N-acetyl-D-mannosamine + proton + UDP in the cytosol. UDP-N-acetyl-D-glucosamine 2-epimerase (Hydrolysis) (EC 3.2.1.183, 5.1.3.14, 5.1.3.7), encoded by ERR2230126.contigs.RAST.CDS.4262 or ERR2230126.contigs.RAST.CDS.361 or ERR2230126.contigs.RAST.CDS.2997.
- N,N-diacetylchitobiose + Water ⇌ 2 N-acetyl-D-glucosamine in the cytosol. Hexosaminidase (EC 3.2.1.52), encoded by ERR2230126.contigs.RAST.CDS.1901 or ERR2230126.contigs.RAST.CDS.3485 or ERR2230126.contigs.RAST.CDS.4866 or ERR2230126.contigs.RAST.CDS.922 or ERR2230126.contigs.RAST.CDS.918 or ERR2230126.contigs.RAST.CDS.4357 or ERR2230126.contigs.RAST.CDS.1908 or ERR2230126.contigs.RAST.CDS.480 or ERR2230126.contigs.RAST.CDS.924 or ERR2230126.contigs.RAST.CDS.4199 or ERR2230126.contigs.RAST.CDS.2130 or ERR2230126.contigs.RAST.CDS.1898 or ERR2230126.contigs.RAST.CDS.2129.
- N-acetylneuraminate + CTP → CMP-N-acetyl-beta-neuraminate(2-) + Diphosphate in the cytosol. CMP Sialic Acid Synthase (EC 2.7.7.43), encoded by ERR2230126.contigs.RAST.CDS.919 or ERR2230126.contigs.RAST.CDS.635.
- ATP + D-Glucosamine → ADP + D-Glucosamine 6-phosphate + proton in the cytosol. Hexokinase (D-Glucosamine:ATP) (EC 2.7.1.1, 2.7.1.8), no gene assigned.
- N-Acetyl-D-glucosamine 1-phosphate + proton + UTP → Diphosphate + UDP-N-acetyl-alpha-D-glucosamine(2-) in the cytosol. UDP-N-Acetylglucosamine Diphosphorylase (EC 2.7.7.23), no gene assigned.
- UDP-N-acetyl-alpha-D-glucosamine(2-) ⇌ UDP-N-acetyl-D-mannosamine in the cytosol. UDP-N-acetylglucosamine 2-epimerase (EC 5.1.3.14), encoded by ERR2230126.contigs.RAST.CDS.2997 or ERR2230126.contigs.RAST.CDS.361 or ERR2230126.contigs.RAST.CDS.4262.
- UDP-N-acetyl-D-mannosamine + Undecaprenyl diphospho N-acetyl-glucosamine ⇌ N-Acetyl-beta-D-mannosaminyl-1,4-N-acetyl-D- glucosaminyldiphosphoundecaprenol + proton + UDP in the cytosol. beta-1,4-N-acetylmannosaminyltransferase (EC 2.4.1.187), encoded by ERR2230126.contigs.RAST.CDS.527.
- Water + 2 Nicotinamide adenine dinucleotide + UDP-N-acetyl-D-mannosamine → 3 proton + 2 Nicotinamide adenine dinucleotide - reduced + UDP-N-acetyl-D-mannosaminouronate in the cytosol. UDP-N-acetyl-D-mannosamine oxidoreductase (EC 1.1.1.336), encoded by ERR2230126.contigs.RAST.CDS.1683 or ERR2230126.contigs.RAST.CDS.362.
- UDP-N-acetyl-alpha-D-glucosamine(2-) ⇌ UDP-N-acetyl-D-galactosamine(2-) in the cytosol. UDP-N-Acetylglucosamine 4-Epimerase (EC 5.1.3.7), encoded by ERR2230126.contigs.RAST.CDS.3678 or ERR2230126.contigs.RAST.CDS.1688 or ERR2230126.contigs.RAST.CDS.4268 or ERR2230126.contigs.RAST.CDS.3560 or ERR2230126.contigs.RAST.CDS.92 or ERR2230126.contigs.RAST.CDS.1667 or ERR2230126.contigs.RAST.CDS.1266 or ERR2230126.contigs.RAST.CDS.257.
- (R)-3-Hydroxytetradecanoyl-[acyl-carrier protein] + UDP-N-acetyl-alpha-D-glucosamine(2-) ⇌ acyl carrier protein + UDP-3-O-(3-hydroxytetradecanoyl)-N-acetylglucosamine in the cytosol. UDP-N-acetylglucosamine acyltransferase (EC 2.3.1.129), encoded by ERR2230126.contigs.RAST.CDS.3047 or ERR2230126.contigs.RAST.CDS.465.
- Phosphoenolpyruvate + UDP-N-acetyl-alpha-D-glucosamine(2-) ⇌ hydrogenphosphate + UDP-N-acetyl-3-O-(1-carboxyvinyl)-D-glucosamine in the cytosol. UDP-N-acetylglucosamine 1-carboxyvinyltransferase (EC 2.5.1.7), encoded by ERR2230126.contigs.RAST.CDS.4478.

Subsystem: Aminosugar metabolism